Pathway: Vitamin B6 metabolism - Richelia sinica
KEGG pathway rsin00750
Organism: Richelia sinica (Prokaryotes > Bacteria > Cyanobacteriota > Richelia)
Derived from the reference map by orthology, which does not show that the pathway is active here.
Only part of this genome's gene assignments is listed here.
Class: Metabolism > Metabolism of cofactors and vitamins

## Reactions
* 3-Amino-2-oxopropyl phosphate => Pyridoxine phosphate. 3-Amino-2-oxopropyl phosphate + 1-Deoxy-D-xylulose 5-phosphate <=> Pyridoxine phosphate + Orthophosphate + 2 H2O (R05838, EC 2.6.99.2). Catalysed by pyridoxine 5-phosphate synthase: B6N60_01908.
* Pyridoxine phosphate => Pyridoxal phosphate. Pyridoxine phosphate + Oxygen <=> Hydrogen peroxide + Pyridoxal phosphate (R00278, EC 1.4.3.5). Catalysed by pyridoxamine 5'-phosphate oxidase: B6N60_02598, B6N60_03913.
* O-Phospho-4-hydroxy-L-threonine => 4-Hydroxy-L-threonine. O-Phospho-4-hydroxy-L-threonine + H2O <=> 4-Hydroxy-L-threonine + Orthophosphate (R05086, EC 4.2.3.1). Catalysed by threonine synthase: B6N60_00137, B6N60_02106.
* Pyridoxine <=> Pyridoxal. Pyridoxine + NADP+ <=> Pyridoxal + NADPH + H+ (R01708, EC 1.1.1.65). Catalysed by pyridoxine 4-dehydrogenase: B6N60_03434.
* Pyridoxine <=> Pyridoxal. Pyridoxine + Oxygen <=> Pyridoxal + Hydrogen peroxide (R01711, EC 1.4.3.5). Catalysed by pyridoxamine 5'-phosphate oxidase: B6N60_02598, B6N60_03913.
* Pyridoxamine phosphate => Pyridoxal phosphate. Pyridoxamine phosphate + H2O + Oxygen <=> Pyridoxal phosphate + Ammonia + Hydrogen peroxide (R00277, EC 1.4.3.5). Catalysed by pyridoxamine 5'-phosphate oxidase: B6N60_02598, B6N60_03913.
* Pyridoxamine <=> Pyridoxal. Pyridoxamine + H2O + Oxygen <=> Pyridoxal + Ammonia + Hydrogen peroxide (R01710, EC 1.4.3.5). Catalysed by pyridoxamine 5'-phosphate oxidase: B6N60_02598, B6N60_03913.
